Exopolysaccharide biosynthesis - Chthonomonas calidirosea
KEGG pathway ccz00543
Organism: Chthonomonas calidirosea (Prokaryotes > Bacteria > Armatimonadota > Chthonomonas)
Projected from a reference pathway through KEGG orthologs, so not all of it need apply to this organism.
Class: Metabolism > Glycan biosynthesis and metabolism

[Genes]
- CCALI_01678: Glycosyltransferase [K03208]
- CCALI_02825: UDP-N-acetylmuramyl pentapeptide phosphotransferase/UDP-N-acetylglucosamine-1-phosphate transferase [K02851; EC 2.7.8.33, 2.7.8.35]
- CCALI_00768: serine O-acetyltransferase [K00640; EC 2.3.1.30]
